Organism: Effusibacillus lacus. Proteins placed by automatic annotation (unreviewed entries).

Other members. Genes: EFBL_2739 (A0A292YQ97)

Pathway: acetoin degradation (ketone degradation) in Effusibacillus lacus.
